Protein lipoylation via exogenous pathway in Mycoplasma miroungirhinis

Class: Protein modification. Proteins placed by automatic annotation (unreviewed entries).

Sub-pathway: protein N(6)-(lipoyl)lysine from lipoate
Step 1 of 2: lipoate--protein ligase (EC 6.3.1.20). Genes: HLA92_02385 (A0A6M4JDD9), HLA92_02655 (A0A6M4JE06)
  L-lysyl-[lipoyl-carrier protein] + (R)-lipoate + ATP = N(6)-[(R)-lipoyl]-L-lysyl-[lipoyl-carrier protein] + AMP + diphosphate + H(+) [RHEA:49288]
